Organism: Bos taurus

Inferred computationally, by protein orthology, from the curated human pathway; names of forms and residue numbers follow that pathway's proteins.

Steps, following the curated links (steps without a link are placed after those that make their inputs):

Step 1: AWAT2 transfers acyl group from acyl-CoA to MAG, forming DAG
Equation: MAG [endoplasmic reticulum membrane] + Acyl-CoA [endoplasmic reticulum membrane] => DAG [endoplasmic reticulum membrane] + CoA-SH [cytosol]
Enzyme or catalyst: A0A3Q1LSC4 [endoplasmic reticulum membrane], 2-acylglycerol O-acyltransferase activity (EC 2.3.1.22)
Where:
  MAG = monoacylglycerol
  DAG = 1,2-diacyl-sn-glycerol
  CoA-SH = coenzyme A(4-)
PMID: 15671038, 16106050
Next: step 4, step 2

Step 2: DAG is hydrolyzed to 2-MAG by PNPLA2/3
Equation: H2O [cytosol] + DAG [endoplasmic reticulum membrane] => LCFA(-) [endoplasmic reticulum membrane] + 2-MAG [endoplasmic reticulum membrane]
Enzyme or catalyst: PNPLA2/3 [endoplasmic reticulum membrane], lipoprotein lipase activity (EC 3.1.1.34)
Where:
  LCFA(-) = long-chain fatty acid anion
  2-MAG = 2-monoglyceride
  PNPLA2/3 = any of PNPLA2, G5E554
PMID: 15364929, 21068004, 20034933
Next: step 3, step 6, step 7

Step 3: 2-MAG is transacylated to DAG by PNPLA2/3
Equation: 2 2-MAG [endoplasmic reticulum membrane] => DAG [endoplasmic reticulum membrane] + Glycerol [cytosol]
Enzyme or catalyst: PNPLA2/3 [endoplasmic reticulum membrane], acylglycerol O-acyltransferase activity (EC 2.3.1)
PMID: 15364929
Next: step 4, step 6, step 2
Leads on, in another pathway, to: CDP-ETA and DAG are converted to PE by CEPT1/EPT1; CDP-Cho and DAG are converted to PC by CEPT1 at the ER membrane

Step 4: DAG is acylated to TAG by DGAT1/2
Equation: DAG [endoplasmic reticulum membrane] + acyl-CoA [cytosol] => CoA-SH [cytosol] + TAG [endoplasmic reticulum membrane]
Enzyme or catalyst: DGAT1 tetramer [endoplasmic reticulum membrane], diacylglycerol O-acyltransferase activity (EC 2.3.1.20)
Where:
  TAG = triglyceride
  DGAT1 tetramer = complex of 4 DGAT1
PMID: 9756920, 14521909, 11481335
Next: step 5

Step 5: TAG is hydrolyzed to DAG by PNPLA2/3
Equation: H2O [cytosol] + TAG [endoplasmic reticulum membrane] => LCFA(-) [endoplasmic reticulum membrane] + DAG [endoplasmic reticulum membrane]
Enzyme or catalyst: PNPLA2/3 [endoplasmic reticulum membrane], triacylglycerol lipase activity (EC 3.1.1.3)
PMID: 15364929, 21068004, 20034933
Next: step 4, step 6, step 2
Leads on, in another pathway, to: CDP-ETA and DAG are converted to PE by CEPT1/EPT1; CDP-Cho and DAG are converted to PC by CEPT1 at the ER membrane

Step 6: 2-MAG and DAG are transacylated to TAG by PNPLA2/3
Equation: DAG [endoplasmic reticulum membrane] + 2-MAG [endoplasmic reticulum membrane] => Glycerol [cytosol] + TAG [endoplasmic reticulum membrane]
Enzyme or catalyst: PNPLA2/3 [endoplasmic reticulum membrane], acylglycerol O-acyltransferase activity (EC 2.3.1)
PMID: 15364929
Next: step 5

Step 7: 2-MAG is hydrolyzed to fatty acid and glycerol by MGLL
Equation: H2O [cytosol] + 2-MAG [endoplasmic reticulum membrane] => fatty acid [endoplasmic reticulum membrane] + Glycerol [cytosol]
Enzyme or catalyst: MGLL dimer [endoplasmic reticulum membrane], monoacylglycerol lipase activity (EC 3.1.1.23)
Where:
  MGLL dimer = complex of 2 MGLL
PMID: 15272052, 19957260, 18452279, 19962385

Step 8: DGAT2L6,L7P transfer acyl group from acyl-CoA to DAG, forming TAG
Equation: DAG [endoplasmic reticulum membrane] + acyl-CoA [cytosol] => CoA-SH [cytosol] + TAG [endoplasmic reticulum membrane]
Enzyme or catalyst: DGAT2L6 [endoplasmic reticulum membrane], diacylglycerol O-acyltransferase activity (EC 2.3.1.20)
PMID: 15671038

Genes (6): A0A3Q1LSC4, DGAT1, DGAT2L6, G5E554, MGLL, PNPLA2

These steps make up the pathway: Acyl chain remodeling of DAG and TAG
Reactome R-BTA-1482883; GO: acylglycerol acyl-chain remodeling (GO:0036155)

Parent pathway: Glycerophospholipid biosynthesis

PMID: 15364929